Pathway: Citrate cycle (TCA cycle) - Treponema putidum
KEGG pathway tpk00020
Organism: Treponema putidum (Prokaryotes > Bacteria > Spirochaetota > Treponema)
Projected from a reference pathway through KEGG orthologs, so not all of it need apply to this organism.
Class: Metabolism > Carbohydrate metabolism

Reactions:
Enzyme N6-(dihydrolipoyl)lysine <=> Enzyme N6-(lipoyl)lysine. Enzyme N6-(dihydrolipoyl)lysine + NAD+ <=> Enzyme N6-(lipoyl)lysine + NADH + H+ (R07618, EC 1.8.1.4). Catalysed by dihydrolipoyl dehydrogenase: JO40_11460.
Fumarate <=> (S)-Malate. (S)-Malate <=> Fumarate + H2O (R01082, EC 4.2.1.2). Catalysed by fumarate hydratase subunit alpha: JO40_11680; fumarate hydratase subunit beta: JO40_11675.
Pyruvate <=> Acetyl-CoA. 2 Reduced ferredoxin + Acetyl-CoA + CO2 + 2 H+ <=> 2 Oxidized ferredoxin + Pyruvate + CoA (R01196, EC 1.2.7.1). Catalysed by pyruvate-ferredoxin/flavodoxin oxidoreductase: JO40_00415, JO40_01255.

Modules complete in this genome:
Pyruvate oxidation, pyruvate => acetyl-CoA (M00307)
